# Sesquiterpenoid and triterpenoid biosynthesis - Streptomyces hundungensis
KEGG pathway shun00909
Organism: Streptomyces hundungensis (Prokaryotes > Bacteria > Actinomycetota > Streptomyces)
Genes are placed on KEGG's reference pathway by orthology. The organism may not use every step.
Class: Metabolism > Metabolism of terpenoids and polyketides

[Reactions]
- Squalene <=> Diploptene (R07322, EC 5.4.99.17). Catalysed by squalene-hopene/tetraprenyl-beta-curcumene cyclase: shc (DWB77_01404).
- Squalene => Diplopterol. Squalene + H2O <=> Diplopterol (R07323, EC 4.2.1.129). Catalysed by squalene-hopene/tetraprenyl-beta-curcumene cyclase: shc.
- trans,trans-Farnesyl diphosphate => Pentalenene. trans,trans-Farnesyl diphosphate <=> Pentalenene + Diphosphate (R02305, EC 4.2.3.7). Catalysed by pentalenene synthase: ptlA (DWB77_06666).
- trans,trans-Farnesyl diphosphate => (1E,4S,5E,7R)-Germacra-1(10),5-dien-11-ol. trans,trans-Farnesyl diphosphate + H2O <=> (1E,4S,5E,7R)-Germacra-1(10),5-dien-11-ol + Diphosphate (R07647, EC 4.2.3.22). Catalysed by germacradienol/geosmin synthase: cyc2 (DWB77_03759).
- (1E,4S,5E,7R)-Germacra-1(10),5-dien-11-ol => Geosmin. (1E,4S,5E,7R)-Germacra-1(10),5-dien-11-ol + H2O <=> Geosmin + Acetone (R09487, EC 4.1.99.16). Catalysed by germacradienol/geosmin synthase: cyc2.
- trans,trans-Farnesyl diphosphate => (-)-Germacrene D. trans,trans-Farnesyl diphosphate <=> (-)-Germacrene D + Diphosphate (R07648, EC 4.2.3.75). Catalysed by germacradienol/geosmin synthase: cyc2.
